Pentose and glucuronate interconversions - Fructilactobacillus hinvesii
KEGG pathway fhin00040
Organism: Fructilactobacillus hinvesii (Prokaryotes > Bacteria > Bacilli > Fructilactobacillus)
Derived from the reference map by orthology, which does not show that the pathway is active here.
Class: Metabolism > Carbohydrate metabolism

## Reactions
* D-Xylulose <=> D-Xylulose 5-phosphate. ATP + D-Xylulose <=> ADP + D-Xylulose 5-phosphate (R01639, EC 2.7.1.17). Catalysed by xylulokinase: xylB (M3M39_02670).
* D-Glucose 1-phosphate => UDP-glucose. UTP + D-Glucose 1-phosphate <=> Diphosphate + UDP-glucose (R00289, EC 2.7.7.9). Catalysed by UTP--glucose-1-phosphate uridylyltransferase: galU (M3M39_00745).
* D-Ribulose 5-phosphate <=> D-Xylulose 5-phosphate (R01529, EC 5.1.3.1). Catalysed by ribulose-phosphate 3-epimerase: rpe (M3M39_05340).
* D-Ribulose <=> D-Ribulose 5-phosphate. ATP + D-Ribulose <=> ADP + D-Ribulose 5-phosphate (R01526, EC 2.7.1.16). Catalysed by ribulokinase: M3M39_02250.
* L-Ribulose <=> L-Ribulose 5-phosphate. ATP + L-Ribulose <=> ADP + L-Ribulose 5-phosphate (R02439, EC 2.7.1.16). Catalysed by ribulokinase: M3M39_02250.
